Phosphate and sulfur in Nonomuraea coxensis DSM 45129
Subsystem of EMBL GEMs Nonomuraea coxensis DSM 45129, a genome-scale metabolic model of Nonomuraea coxensis DSM 45129. It holds 8 reactions and 2 genes.
The model file names no subsystems; reactions are grouped by the subsystem or pathway that their identifiers have in BiGG, VMH, KEGG or MetaCyc, so a group may be only a fragment of its pathway.

reaction | equation | compartment | EC | gene rule | PMID
FMN dependent monooxygenase  ethanesulfonate | O2 + Ethanesulfonate + Flavin mononucleotide reduced => Acetaldehyde + FMN + H+ + H2O + Sulfite | cytosol | - | WP_020546992.1 | -
Sulfite reductase  NADPH2 | 4 H+ + 3 NADPH + Sulfite => 3 H2O + Hydrogen sulfide + 3 NADP+ | cytosol | 1.8.1.2 | WP_020541083.1 | -
FmnRD dependent monooxygenase  methanesulfonate | Methanesulfonate + O2 + Flavin mononucleotide reduced => Formaldehyde + FMN + H+ + H2O + Sulfite | cytosol | - | WP_020546992.1 | -
FMN dependent monooxygenase  butanesulfonate | O2 + Butanesulfonate + Flavin mononucleotide reduced => Butanal + FMN + H+ + H2O + Sulfite | cytosol | - | WP_020546992.1 | -
FMN dependent monooxygenase  hexanesulfonate | O2 + Flavin mononucleotide reduced + Hexanesulfonate => FMN + H+ + H2O + Sulfite + Hexanal | cytosol | - | WP_020546992.1 | -
FMN dependent monooxygenase  taurine | O2 + Taurine + Flavin mononucleotide reduced => FMN + H+ + H2O + Sulfite + Aminoacetaldehyde | cytosol | - | WP_020546992.1 | -
FMN dependent monooxygenase  sulfoacetate | O2 + Flavin mononucleotide reduced + Sulfoacetate => FMN + Glyoxylate + H+ + H2O + Sulfite | cytosol | - | WP_020546992.1 | -
FMN dependent monooxygenase  isethionate | O2 + Flavin mononucleotide reduced + Isethionate => FMN + Glycolaldehyde + H+ + H2O + Sulfite | cytosol | - | WP_020546992.1 | -